One subsystem of EMBL GEMs Mycobacterium colombiense CECT 3035, a genome-scale metabolic model of Mycobacterium colombiense CECT 3035: 6 reactions and 4 genes.
The model file names no subsystems; reactions are grouped by the subsystem or pathway that their identifiers have in BiGG, VMH, KEGG or MetaCyc, so a group may be only a fragment of its pathway.

- Reduced FMN + O2 + Taurine → Aminoacetaldehyde + FMN + H+ + H2O + Sulfite in the cytosol. FMNH2 dependent monooxygenase, encoded by MCOL_RS00745.
- Aminoacetaldehyde + H2O + NAD+ → Glycine + 2 H+ + NADH in the cytosol. Aminoacetaldehyde oxidation, encoded by exaC.
- 8 H+ + Sulfite + 3 Ferredoxin (reduced form 4:2) → 3 H2O + Hydrogen sulfide + 3 Ferredoxin (oxidized form 4:2) in the cytosol. Sulfite reductase (ferredoxin dependent), no gene assigned.
- 2 Reduced glutathione + Thiosulfate ⇌ Oxidized glutathione + Hydrogen sulfide + Sulfite in the cytosol. Thiosulfate Reductase (EC 2.8.1.3), no gene assigned.
- H2O + Bimane conjugated mycothiol (mtb) → 1D-myo-inositol 2-deoxy-D-glucopyranoside + Acetyl-cystine-bimane in the cytosol. MSHAMID, encoded by mca.
- Acetyl-CoA + Cys-1D-myo-inositol 2-deoxy-D-glucopyranoside → CoA + Mycothiol (reduced) in the cytosol. Mycothiol synthase, encoded by mshD.

Subsystem: Sulfur metabolism